Pathway: Base excision repair - Paralysiella testudinis
KEGG pathway ptes03410
Organism: Paralysiella testudinis (Prokaryotes > Bacteria > Betaproteobacteria > Paralysiella)
The steps and any description are KEGG's general ones. This genome's genes are matched to them by orthology.
Class: Genetic Information Processing > Replication and repair

Base excision repair (BER) is the predominant DNA damage repair pathway for the processing of small base lesions, derived from oxidation and alkylation damages. BER is normally defined as DNA repair initiated by lesion-specific DNA glycosylases and completed by either of the two sub-pathways: short-patch BER where only one nucleotide is replaced and long-patch BER where 2-13 nucleotides are replaced. Each sub-pathway of BER relies on the formation of protein complexes that assemble at the site of the DNA lesion and facilitate repair in a coordinated fashion. This process of complex formation appears to provide an increase in specificity and efficiency to the BER pathway, thereby facilitating the maintenance of genome integrity by preventing the accumulation of highly toxic repair intermediates.

## Genes
nth (JQU52_06205): endonuclease III [K10773; EC 3.2.2.-, 4.2.99.18]
ung (JQU52_12920): uracil-DNA glycosylase [K03648; EC 3.2.2.27]
mutY (JQU52_12470): A/G-specific adenine glycosylase [K03575; EC 3.2.2.31]
mutM (JQU52_09665): bifunctional DNA-formamidopyrimidine glycosylase/DNA-(apurinic or apyrimidinic site) lyase [K10563; EC 3.2.2.23, 4.2.99.18]
JQU52_12775: DNA-3-methyladenine glycosylase I [K01246; EC 3.2.2.20]
JQU52_06265: uracil-DNA glycosylase [K21929; EC 3.2.2.27]
xth (JQU52_00485): exodeoxyribonuclease III [K01142; EC 3.1.11.2]
xth (JQU52_14470): exodeoxyribonuclease III [K01142; EC 3.1.11.2]
polA (JQU52_11255): DNA polymerase I [K02335; EC 2.7.7.7]
recJ (JQU52_00355): single-stranded-DNA-specific exonuclease RecJ [K07462; EC 3.1.-.-]
ligA (JQU52_05865): NAD-dependent DNA ligase LigA [K01972; EC 6.5.1.2]
